Target: Coq5
Organism: Rattus norvegicus (translated from human by orthology)
Evidence: text mining, prediction, high-throughput screens or automatic expansion of pathway diagrams; not curated as such by hand
Identifier: Q4G064
Protein name: 2-methoxy-6-polyprenyl-1,4-benzoquinol methylase, mitochondrial

Text-mined or predicted regulation:
- Transcription factors without a cited paper, each regulates transcription of Coq5: Cebpb [ENCODE-proximal]; Ets1, Foxa1, Foxp1, Gata2, Gata3, Hnf4a [PAZAR, DoRothEA confidence D]; Rara, Six5 [ReMap, DoRothEA confidence D]